AGORA2 Collinsella aerofaciens ERR2230078: Arginine and proline metabolism
Organism: Collinsella aerofaciens ERR2230078
16 reactions and 24 genes.

- 5-Deoxyadenosine + H2O → 5-deoxyribose + Adenine in the cytosol. 5-deoxyadenosine nuclosidase, no gene assigned.
- N(2)-acetyl-L-ornithine + 2-Oxoglutarate ⇌ 2-acetamido-5-oxopentanoate + L-glutamate in the cytosol. acetylornithine transaminase (EC 2.6.1.11), encoded by ERR2230078.contigs.RAST.CDS.1717. MetaNetX MNXR30610.
- ATP + L-glutamate → ADP + L-Glutamate 5-phosphate in the cytosol. glutamate 5-kinase (EC 2.7.2.11), encoded by ERR2230078.contigs.RAST.CDS.790. MetaNetX MNXR32778.
- L-Glutamate 5-phosphate + H+ + NADPH ⇌ L-Glutamate 5-semialdehyde + NADP+ + phosphate in the cytosol. Glutamate-5-semialdehyde dehydrogenase, reversible (EC 1.2.1.41), encoded by ERR2230078.contigs.RAST.CDS.788. MetaNetX MNXR2454.
- N(2)-acetyl-L-ornithine + L-glutamate ⇌ N-acetyl-L-glutamate(2-) + Ornithine in the cytosol. ornithine transacetylase (EC 2.3.1.35), encoded by ERR2230078.contigs.RAST.CDS.1719. MetaNetX MNXR32051.
- N-acetyl-L-glutamate(2-) + ATP → N-acetyl-L-gamma-glutamyl phosphate(3-) + ADP in the cytosol. acetylglutamate kinase (EC 2.7.2.8), encoded by ERR2230078.contigs.RAST.CDS.1718. MetaNetX MNXR382.
- Ornithine → Ammonium + L-proline in the cytosol. ornithine cyclodeaminase (EC 4.3.1.12), encoded by ERR2230078.contigs.RAST.CDS.311. MetaNetX MNXR83536.
- NADP+ + L-proline ⇌ 1-Pyrroline-5-carboxylate + 2 H+ + NADPH in the cytosol. L-ProlineNADP+ 5-oxidoreductase (EC 1.5.1.2), encoded by ERR2230078.contigs.RAST.CDS.873. MetaNetX MNXR7299.
- NAD+ + L-proline → 1-Pyrroline-5-carboxylate + 2 H+ + NADH in the cytosol. L-ProlineNAD+ 5-Oxidoreductase (EC 1.5.1.2, 1.5.99.8), encoded by ERR2230078.contigs.RAST.CDS.873. Rhea 14108; KEGG R01248; MetaNetX MNXR102303.
- S-Adenosyl-L-methionine + H+ → S-Adenosylmethioninamine + CO2 in the cytosol. Adenosylmethionine Decarboxylase (EC 4.1.1.50), no gene assigned. Rhea 15984; KEGG R00178; MetaNetX MNXR95455.
- agmatinium(2+) + H2O → N-Carbamoylputrescine + Ammonium in the cytosol. Agmantine deiminase (EC 3.5.3.12), encoded by ERR2230078.contigs.RAST.CDS.1816. MetaNetX MNXR81576.
- L-arginine + H2O → L-citrulline + Ammonium in the cytosol. Arginine deiminase (EC 3.5.3.6), encoded by ERR2230078.contigs.RAST.CDS.46 or ERR2230078.contigs.RAST.CDS.602 or ERR2230078.contigs.RAST.CDS.44 or ERR2230078.contigs.RAST.CDS.1006 or ERR2230078.contigs.RAST.CDS.6 or ERR2230078.contigs.RAST.CDS.1004. MetaNetX MNXR81722.
- ATP + CO2 + Ammonium ⇌ ADP + Carbamoyl phosphate + 2 H+ in the cytosol. Carbamate kinase (EC 2.7.2.2), encoded by ERR2230078.contigs.RAST.CDS.382. MetaNetX MNXR81878.
- 2-Oxoglutarate + erythro-4-hydroxy-L-glutamate(1-) → 4-hydroxy-2-oxoglutarate(2-) + L-glutamate in the cytosol. L-Erythro-4-Hydroxyglutamate:2-Oxoglutarate Aminotransferase (EC 2.6.1.1), encoded by ERR2230078.contigs.RAST.CDS.1609 or ERR2230078.contigs.RAST.CDS.45 or ERR2230078.contigs.RAST.CDS.312 or ERR2230078.contigs.RAST.CDS.456 or ERR2230078.contigs.RAST.CDS.561 or ERR2230078.contigs.RAST.CDS.100 or ERR2230078.contigs.RAST.CDS.778. MetaNetX MNXR33771.
- 4-hydroxy-2-oxoglutarate(2-) ⇌ glyoxylate + Pyruvate in the cytosol. 2-dehydro-3-deoxy-phosphogluconate aldolase (EC 4.1.2.14), encoded by ERR2230078.contigs.RAST.CDS.299 and ERR2230078.contigs.RAST.CDS.299. MetaNetX MNXR1487.
- 5-Methylthioadenosine + H2O → 5-Methylthio-D-ribose + Adenine in the cytosol. methylthioadenosine nucleosidase (EC 3.2.2.16), encoded by ERR2230078.contigs.RAST.CDS.1795 and ERR2230078.contigs.RAST.CDS.1795. MetaNetX MNXR3638.